Pathway: Benzoate degradation - Streptomyces microflavus
KEGG pathway sfi00362
Organism: Streptomyces microflavus (Prokaryotes > Bacteria > Actinomycetota > Streptomyces)
The steps and any description are KEGG's general ones. This genome's genes are matched to them by orthology.
Class: Metabolism > Xenobiotics biodegradation and metabolism

Reactions:
Cyclohexane-1-carboxylate => Cyclohexane-1-carbonyl-CoA. Cyclohexane-1-carboxylate + CoA + ATP <=> Cyclohexane-1-carbonyl-CoA + AMP + Diphosphate (R05620, EC 6.2.1.-). Catalysed by cyclohexanecarboxylate-CoA ligase: SFUL_3355.
2-Oxo-2,3-dihydrofuran-5-acetate => 3-Oxoadipate. 2-Oxo-2,3-dihydrofuran-5-acetate + H2O <=> 3-Oxoadipate (R02991, EC 3.1.1.24). Catalysed by 3-oxoadipate enol-lactonase: SFUL_6279; 3-oxoadipate enol-lactonase / 4-carboxymuconolactone decarboxylase: SFUL_6212.
Cyclohexane-1-carboxylate => trans-4-Hydroxycyclohexanecarboxylate. Cyclohexane-1-carboxylate + 2 Reduced ferredoxin + Oxygen + 2 H+ <=> trans-4-Hydroxycyclohexanecarboxylate + 2 Oxidized ferredoxin + H2O (R13327, EC 1.14.15.40). Catalysed by 3-phenylpropionate/trans-cinnamate dioxygenase ferredoxin reductase component: SFUL_2016, SFUL_1681.
2-Hydroxymuconate <=> gamma-Oxalocrotonate (R03966, EC 5.3.2.6). Catalysed by 4-oxalocrotonate tautomerase: SFUL_2480.
3-Oxoadipyl-CoA => Succinyl-CoA + Acetyl-CoA. Succinyl-CoA + Acetyl-CoA <=> CoA + 3-Oxoadipyl-CoA (R00829, EC 2.3.1.16). Catalysed by acetyl-CoA acyltransferase: SFUL_5990, SFUL_1887.
2-Carboxy-2,5-dihydro-5-oxofuran-2-acetate <=> 2-Oxo-2,3-dihydrofuran-5-acetate. 2-Carboxy-2,5-dihydro-5-oxofuran-2-acetate <=> 2-Oxo-2,3-dihydrofuran-5-acetate + CO2 (R03470, EC 4.1.1.44). Catalysed by 3-oxoadipate enol-lactonase / 4-carboxymuconolactone decarboxylase: SFUL_6212.
3-Hydroxypimeloyl-CoA => 3-Oxopimeloyl-CoA. 3-Hydroxypimeloyl-CoA + NAD+ <=> 3-Oxopimeloyl-CoA + NADH + H+ (R05305, EC 1.1.1.35). Catalysed by 3-hydroxyacyl-CoA dehydrogenase / enoyl-CoA hydratase / 3-hydroxybutyryl-CoA epimerase: SFUL_6502.
3-Oxopimeloyl-CoA => Glutaryl-CoA. 3-Oxopimeloyl-CoA + CoA <=> Glutaryl-CoA + Acetyl-CoA (R05586, EC 2.3.1.16). Catalysed by acetyl-CoA acyltransferase: SFUL_5990, SFUL_1887.
Glutaryl-CoA => Crotonoyl-CoA. Glutaryl-CoA + Electron-transferring flavoprotein <=> Crotonoyl-CoA + Reduced electron-transferring flavoprotein + CO2 (R02488, EC 1.3.8.6). Catalysed by glutaryl-CoA dehydrogenase: SFUL_1298.
Crotonoyl-CoA => (S)-3-Hydroxybutanoyl-CoA. (S)-3-Hydroxybutanoyl-CoA <=> Crotonoyl-CoA + H2O (R03026, EC 4.2.1.17). Catalysed by enoyl-CoA hydratase: SFUL_6262, SFUL_5253; 3-hydroxyacyl-CoA dehydrogenase / enoyl-CoA hydratase / 3-hydroxybutyryl-CoA epimerase: SFUL_6502.
(S)-3-Hydroxybutanoyl-CoA => Acetoacetyl-CoA. (S)-3-Hydroxybutanoyl-CoA + NADP+ <=> Acetoacetyl-CoA + NADPH + H+ (R01976, EC 1.1.1.157). Catalysed by 3-hydroxybutyryl-CoA dehydrogenase: SFUL_6331, SFUL_1111, 3-hydroxybutyryl-CoA dehydrogenase (SFUL_400), SFUL_5180, SFUL_6082.
Acetoacetyl-CoA => Acetyl-CoA. 2 Acetyl-CoA <=> CoA + Acetoacetyl-CoA (R00238, EC 2.3.1.16, 2.3.1.9). Catalysed by acetyl-CoA C-acetyltransferase: SFUL_5194, SFUL_6086, SFUL_322, SFUL_1585, SFUL_1916, SFUL_2685, SFUL_2933, SFUL_6501; acetyl-CoA acyltransferase: SFUL_5990, SFUL_1887.

Compounds on the reference map, across all species:
Pyruvate; Acetyl-CoA; Oxaloacetate; Acetaldehyde; Catechol; Succinyl-CoA; Phenol; 4-Hydroxybenzoate; Benzoate; 2,3-Dihydroxybenzoate; 3,4-Dihydroxybenzoate; Acetoacetyl-CoA; Benzoyl-CoA; Glutaryl-CoA; Hydroquinone; 3-Hydroxybenzoate; 2-Hydroxy-2,4-pentadienoate; 2,5-Dihydroxybenzoate; 2-Hydroxymuconate semialdehyde; 3-Oxoadipate; Crotonoyl-CoA; Pimeloyl-CoA; (S)-3-Hydroxybutanoyl-CoA; 3-Carboxy-cis,cis-muconate; 2-Carboxy-2,5-dihydro-5-oxofuran-2-acetate; Benzene; Resorcinol; 2-Maleylacetate; 3-Oxoadipyl-CoA; Glutaconyl-1-CoA; cis,cis-Muconate; 2-Hydroxymuconate; 4-Methoxybenzoate; Benzene-1,2,4-triol; 4-Hydroxybenzoyl-CoA; gamma-Oxalocrotonate; 2-Oxo-2,3-dihydrofuran-5-acetate; 4-Hydroxy-2-oxopentanoate; 2-Pyrone-4,6-dicarboxylate; 3-Hydroxy-cis,cis-muconate; 4-Oxocyclohexanecarboxylate; cis-1,2-Dihydrobenzene-1,2-diol; 4-Carboxy-4-hydroxy-2-oxoadipate; (1E,3E)-4-Hydroxybuta-1,3-diene-1,2,4-tricarboxylate; trans-4-Hydroxycyclohexanecarboxylate; (1E)-4-Oxobut-1-ene-1,2,4-tricarboxylate; 3-Carboxy-2-hydroxymuconate semialdehyde; 4-Carboxy-2-hydroxymuconate semialdehyde; 3-Carboxy-2,5-dihydro-5-oxofuran-2-acetate; 2-Hydroxy-2-hydropyrone-4,6-dicarboxylate; Parapyruvate; 4-Methylene-2-oxoglutarate; (1R,6S)-1,6-Dihydroxycyclohexa-2,4-diene-1-carboxylate; Cyclohexa-1,5-diene-1-carbonyl-CoA; 2-Aminobenzenesulfonate; 3-Sulfocatechol; 3-Hydroxypimeloyl-CoA; 3-Oxopimeloyl-CoA; 6-Carboxyhex-2-enoyl-CoA; 6-Hydroxycyclohex-1-ene-1-carbonyl-CoA; Cyclohexa-2,5-diene-1-carbonyl-CoA; Cyclohexa-1,4-diene-1-carbonyl-CoA; Cyclohex-1-ene-1-carbonyl-CoA; 2-Hydroxycyclohexane-1-carbonyl-CoA; 2-Oxocyclohexane-1-carbonyl-CoA; 6-Oxocyclohex-1-ene-1-carbonyl-CoA; Cyclohexane-1-carboxylate; Cyclohexane-1-carbonyl-CoA; 5-Carboxy-2-pentenoyl-CoA; (S)-5-Oxo-2,5-dihydrofuran-2-acetate; 3,4-Didehydroadipyl-CoA; 3,4-Didehydroadipyl-CoA semialdehyde; 2,3-Epoxy-2,3-dihydrobenzoyl-CoA; 2,6-Dihydroxybenzoate; cis-4-Hydroxycyclohexane-1-carboxylate; 4-Oxocyclohex-2-ene-1-carboxylate; 4-Oxocyclohex-2,5-dienecarboxylate

Related pathways:
Glycolysis / Gluconeogenesis; Citrate cycle (TCA cycle); Tyrosine metabolism; Phenylalanine metabolism; Aminobenzoate degradation; Folate biosynthesis
